Organism: Brassica rapa
Source: MapMan bin assignment (PLAZA 5.0)

Genes assigned to this bin (1):
- BraA08t34624Z

MapMan bin: Lipid metabolism > lipid A biosynthesis > UDP-3-O-acyl N-acetylglucosamine deacetylase (LpxC)
Identifier: 5.6.2
Parent bin: Lipid metabolism > lipid A biosynthesis
